Organism: Branchiostoma belcheri. Proteins placed by automatic annotation (unreviewed entries).

Sub-pathway: L-asparagine from L-aspartate (L-Gln route)
Step 1 of 1: asparagine synthase (glutamine-hydrolyzing) (EC 6.3.5.4). Genes: LOC109474332 (A0A6P4Z0X8), LOC109474677 (A0A6P4Z9H3), LOC109475578 (A0A6P4ZLA8), LOC109485196 (A0A6P4ZSP5)
  L-aspartate + L-glutamine + ATP + H2O = L-asparagine + L-glutamate + AMP + diphosphate + H(+) [RHEA:12228]

Pathway: L-asparagine biosynthesis (amino-acid biosynthesis) in Branchiostoma belcheri.
